# RNA processing > RNA modification > rRNA/tRNA methylation > TRM9-TRM112 tRNA uridine-methyltransferase complex

Organism: Ostreococcus lucimarinus
Source: MapMan bin assignment (Mercator4 X4, Ensembl Plants 39)

RNA processing > RNA modification > rRNA/tRNA methylation > TRM9-TRM112 tRNA uridine-methyltransferase complex > TRM9 component (2):
OSTLU_36712 OSTLU_41621

RNA processing > RNA modification > rRNA/tRNA methylation > TRM9-TRM112 tRNA uridine-methyltransferase complex > TRM112 component (1):
- OSTLU_40420 (predicted protein)

Identifier: 16.7.7.9
Parent bin: RNA processing > RNA modification > rRNA/tRNA methylation
Child terms with annotated genes: RNA processing > RNA modification > rRNA/tRNA methylation > TRM9-TRM112 tRNA uridine-methyltransferase complex > TRM9 component (2); RNA processing > RNA modification > rRNA/tRNA methylation > TRM9-TRM112 tRNA uridine-methyltransferase complex > TRM112 component (1)
